Phosphatidylglycerol biosynthesis in Sinocyclocheilus grahami

Class: Phospholipid metabolism. Proteins placed by automatic annotation (unreviewed entries).

Sub-pathway: phosphatidylglycerol from CDP-diacylglycerol
Step 1 of 2: CDP-diacylglycerol--glycerol-3-phosphate 1-phosphatidyltransferase (EC 2.7.8.5). Genes: LOC107601408 (A0A672M2I0), pgs1 (A0A672M5W0)
  a CDP-1,2-diacyl-sn-glycerol + sn-glycerol 3-phosphate = a 1,2-diacyl-sn-glycero-3-phospho-(1'-sn-glycero-3'-phosphate) + CMP + H(+) [RHEA:12593]
